Organism: Celeribacter persicus. Proteins placed by automatic annotation (unreviewed entries).

Sub-pathway: L-threonine from L-aspartate
Step 1 of 5: aspartate kinase (EC 2.7.2.4). Genes: C8N42_101276 (A0A2T5HW00)
  L-aspartate + ATP = 4-phospho-L-aspartate + ADP [RHEA:23776]
Step 2 of 5: aspartate-semialdehyde dehydrogenase (EC 1.2.1.11). Genes: asd (C8N42_103165, A0A2T5HTG7)
  L-aspartate 4-semialdehyde + phosphate + NADP(+) = 4-phospho-L-aspartate + NADPH + H(+) [RHEA:24284]
Step 5 of 5: threonine synthase (EC 4.2.3.1). Genes: C8N42_101290 (A0A2T5HVY3)
  O-phospho-L-homoserine + H2O = L-threonine + phosphate [RHEA:10840]

Not placed at a step:
Other members. Genes: C8N42_10854 (A0A2T5HI88)

Pathway: L-threonine biosynthesis (amino-acid biosynthesis) in Celeribacter persicus.
